Protein lipoylation via exogenous pathway in Oryzias javanicus

Class: Protein modification. Proteins placed by automatic annotation (unreviewed entries).

Other members. Genes: OJAV_G00014100 (A0A3S2MV53)
